Phosphatidylglycerol biosynthesis in Rickenella mellea

Class: Phospholipid metabolism. Proteins placed by automatic annotation (unreviewed entries).

Sub-pathway: phosphatidylglycerol from CDP-diacylglycerol
Step 1 of 2: CDP-diacylglycerol--glycerol-3-phosphate 1-phosphatidyltransferase (EC 2.7.8.5). Genes: BD410DRAFT_718611 (A0A4Y7QCR1)
  a CDP-1,2-diacyl-sn-glycerol + sn-glycerol 3-phosphate = a 1,2-diacyl-sn-glycero-3-phospho-(1'-sn-glycero-3'-phosphate) + CMP + H(+) [RHEA:12593]
